L-serine biosynthesis in Aliiglaciecola lipolytica E3

Class: Amino-acid biosynthesis. Proteins placed by automatic annotation (unreviewed entries).

Sub-pathway: L-serine from 3-phospho-D-glycerate
Step 1 of 3: phosphoglycerate dehydrogenase (EC 1.1.1.95); 2-oxoglutarate reductase (EC 1.1.1.399). Genes: serA (GLIP_0544, K6YPC2)
  (2R)-3-phosphoglycerate + NAD(+) = 3-phosphooxypyruvate + NADH + H(+) [RHEA:12641]
  (R)-2-hydroxyglutarate + NAD(+) = 2-oxoglutarate + NADH + H(+) [RHEA:49612]
Step 2 of 3: phosphoserine transaminase (EC 2.6.1.52). Genes: serC (GLIP_0221, K6YNH7)
  O-phospho-L-serine + 2-oxoglutarate = 3-phosphooxypyruvate + L-glutamate [RHEA:14329]
  4-(phosphooxy)-L-threonine + 2-oxoglutarate = (R)-3-hydroxy-2-oxo-4-phosphooxybutanoate + L-glutamate [RHEA:16573]
Step 3 of 3: phosphoserine phosphatase (EC 3.1.3.3). Genes: serB (GLIP_2507, K6YER3)
  O-phospho-D-serine + H2O = D-serine + phosphate [RHEA:24873]
  O-phospho-L-serine + H2O = L-serine + phosphate [RHEA:21208]
